# Protein modification > phosphorylation > protein aspartate phosphatase superfamily

Organism: Beta vulgaris
Source: MapMan bin assignment (PLAZA 5.0)

Protein modification > phosphorylation > protein aspartate phosphatase superfamily > FCP phosphatase families (25):
EL10Ac9g22154, EL10Ac6g13500, EL10Ac6g13593, EL10Ac3g06049, EL10Ac3g06160, EL10Ac2g02952, EL10Ac2g04835, EL10Ac5g11156, EL10Ac8g19498, EL10Ac6g13975, EL10Ac3g06954, EL10Ac8g19875, EL10Ac8g20342, EL10Ac7g16987, EL10Ac2g02879, EL10Ac8g19791, EL10Ac6g13389, EL10Ac2g02869, EL10Ac7g17013, EL10Ac9g22687, EL10Ac7g16010, EL10Ac2g02870, EL10As26g24245, EL10Ac9g22557, EL10Ac6g13387

Protein modification > phosphorylation > protein aspartate phosphatase superfamily > phosphatase (EYA) (1):
EL10Ac5g12144

Identifier: 18.4.26
Parent bin: Protein modification > phosphorylation
Child terms with annotated genes: Protein modification > phosphorylation > protein aspartate phosphatase superfamily > FCP phosphatase families (25); Protein modification > phosphorylation > protein aspartate phosphatase superfamily > phosphatase (EYA) (1)
